Pathway: Fatty acid biosynthesis - Streptococcus uberis
KEGG pathway sub00061
Organism: Streptococcus uberis (Prokaryotes > Bacteria > Bacilli > Streptococcus)
Projected from a reference pathway through KEGG orthologs, so not all of it need apply to this organism.
Class: Metabolism > Lipid metabolism

Fatty acid biosynthesis, elongation (module M00083, complete in this genome)
(1) Acetyl-[acyl-carrier protein] + Malonyl-[acyl-carrier protein] => Acetoacetyl-[acp]. Acetyl-[acyl-carrier protein] + Malonyl-[acyl-carrier protein] <=> Acetoacetyl-[acp] + CO2 + Acyl-carrier protein (R04355, EC 2.3.1.179). Catalysed by 3-oxoacyl-[acyl-carrier-protein] synthase II: fabF (SUB1495).
(2) Acetoacetyl-[acp] <=> (3R)-3-Hydroxybutanoyl-[acyl-carrier protein]. (3R)-3-Hydroxybutanoyl-[acyl-carrier protein] + NADP+ <=> Acetoacetyl-[acp] + NADPH + H+ (R04533, EC 1.1.1.100). Catalysed by 3-oxoacyl-[acyl-carrier protein] reductase: SUB0465, fabG (SUB1496).
(3) (3R)-3-Hydroxybutanoyl-[acyl-carrier protein] <=> But-2-enoyl-[acyl-carrier protein]. (3R)-3-Hydroxybutanoyl-[acyl-carrier protein] <=> But-2-enoyl-[acyl-carrier protein] + H2O (R04428, EC 4.2.1.59). Catalysed by 3-hydroxyacyl-[acyl-carrier-protein] dehydratase: fabZ (SUB1493).
(4) But-2-enoyl-[acyl-carrier protein] <=> Butyryl-[acp]. Butyryl-[acp] + NAD+ <=> But-2-enoyl-[acyl-carrier protein] + NADH + H+ (R04429, EC 1.3.1.9). Catalysed by enoyl-[acyl-carrier protein] reductase II: fabK (SUB1498).
(5) Butyryl-[acp] + Malonyl-[acyl-carrier protein] => 3-Oxohexanoyl-[acp]. Butyryl-[acp] + Malonyl-[acyl-carrier protein] <=> 3-Oxohexanoyl-[acp] + CO2 + Acyl-carrier protein (R04952, EC 2.3.1.179). Catalysed by 3-oxoacyl-[acyl-carrier-protein] synthase II: fabF.
(6) 3-Oxohexanoyl-[acp] <=> (3R)-3-Hydroxyhexanoyl-[acyl-carrier protein]. (3R)-3-Hydroxyhexanoyl-[acyl-carrier protein] + NADP+ <=> 3-Oxohexanoyl-[acp] + NADPH + H+ (R04953, EC 1.1.1.100). Catalysed by 3-oxoacyl-[acyl-carrier protein] reductase: SUB0465, fabG.
(7) (3R)-3-Hydroxyhexanoyl-[acyl-carrier protein] <=> trans-Hex-2-enoyl-[acp]. (3R)-3-Hydroxyhexanoyl-[acyl-carrier protein] <=> trans-Hex-2-enoyl-[acp] + H2O (R04954, EC 4.2.1.59). Catalysed by 3-hydroxyacyl-[acyl-carrier-protein] dehydratase: fabZ.
(8) trans-Hex-2-enoyl-[acp] <=> Hexanoyl-[acp]. Hexanoyl-[acp] + NAD+ <=> trans-Hex-2-enoyl-[acp] + NADH + H+ (R04955, EC 1.3.1.9). Catalysed by enoyl-[acyl-carrier protein] reductase II: fabK.
(9) Hexanoyl-[acp] + Malonyl-[acyl-carrier protein] => 3-Oxooctanoyl-[acp]. Hexanoyl-[acp] + Malonyl-[acyl-carrier protein] <=> 3-Oxooctanoyl-[acp] + CO2 + Acyl-carrier protein (R04957, EC 2.3.1.179). Catalysed by 3-oxoacyl-[acyl-carrier-protein] synthase II: fabF.
(10) 3-Oxooctanoyl-[acp] <=> (3R)-3-Hydroxyoctanoyl-[acyl-carrier protein]. (3R)-3-Hydroxyoctanoyl-[acyl-carrier protein] + NADP+ <=> 3-Oxooctanoyl-[acp] + NADPH + H+ (R04536, EC 1.1.1.100). Catalysed by 3-oxoacyl-[acyl-carrier protein] reductase: SUB0465, fabG.
(11) (3R)-3-Hydroxyoctanoyl-[acyl-carrier protein] <=> trans-Oct-2-enoyl-[acp]. (3R)-3-Hydroxyoctanoyl-[acyl-carrier protein] <=> trans-Oct-2-enoyl-[acp] + H2O (R04537, EC 4.2.1.59). Catalysed by 3-hydroxyacyl-[acyl-carrier-protein] dehydratase: fabZ.
(12) trans-Oct-2-enoyl-[acp] <=> Octanoyl-[acp]. Octanoyl-[acp] + NAD+ <=> trans-Oct-2-enoyl-[acp] + NADH + H+ (R04958, EC 1.3.1.9). Catalysed by enoyl-[acyl-carrier protein] reductase II: fabK.
(13) Octanoyl-[acp] + Malonyl-[acyl-carrier protein] => 3-Oxodecanoyl-[acp]. Octanoyl-[acp] + Malonyl-[acyl-carrier protein] <=> 3-Oxodecanoyl-[acp] + CO2 + Acyl-carrier protein (R04960, EC 2.3.1.179). Catalysed by 3-oxoacyl-[acyl-carrier-protein] synthase II: fabF.
(14) 3-Oxodecanoyl-[acp] <=> (3R)-3-Hydroxydecanoyl-[acyl-carrier protein]. (3R)-3-Hydroxydecanoyl-[acyl-carrier protein] + NADP+ <=> 3-Oxodecanoyl-[acp] + NADPH (R04534, EC 1.1.1.100). Catalysed by 3-oxoacyl-[acyl-carrier protein] reductase: SUB0465, fabG.
(15) (3R)-3-Hydroxydecanoyl-[acyl-carrier protein] <=> trans-Dec-2-enoyl-[acp]. (3R)-3-Hydroxydecanoyl-[acyl-carrier protein] <=> trans-Dec-2-enoyl-[acp] + H2O (R04535, EC 4.2.1.59). Catalysed by 3-hydroxyacyl-[acyl-carrier-protein] dehydratase: fabZ.
(16) trans-Dec-2-enoyl-[acp] <=> Decanoyl-[acp]. Decanoyl-[acp] + NAD+ <=> trans-Dec-2-enoyl-[acp] + NADH + H+ (R04961, EC 1.3.1.9). Catalysed by enoyl-[acyl-carrier protein] reductase II: fabK.
(17) Decanoyl-[acp] + Malonyl-[acyl-carrier protein] => 3-Oxododecanoyl-[acp]. Decanoyl-[acp] + Malonyl-[acyl-carrier protein] <=> 3-Oxododecanoyl-[acp] + CO2 + Acyl-carrier protein (R04963, EC 2.3.1.179). Catalysed by 3-oxoacyl-[acyl-carrier-protein] synthase II: fabF.
(18) 3-Oxododecanoyl-[acp] <=> (3R)-3-Hydroxydodecanoyl-[acyl-carrier protein]. (3R)-3-Hydroxydodecanoyl-[acyl-carrier protein] + NADP+ <=> 3-Oxododecanoyl-[acp] + NADPH + H+ (R04964, EC 1.1.1.100). Catalysed by 3-oxoacyl-[acyl-carrier protein] reductase: SUB0465, fabG.
(19) (3R)-3-Hydroxydodecanoyl-[acyl-carrier protein] <=> trans-Dodec-2-enoyl-[acp]. (3R)-3-Hydroxydodecanoyl-[acyl-carrier protein] <=> trans-Dodec-2-enoyl-[acp] + H2O (R04965, EC 4.2.1.59). Catalysed by 3-hydroxyacyl-[acyl-carrier-protein] dehydratase: fabZ.
(20) trans-Dodec-2-enoyl-[acp] <=> Dodecanoyl-[acyl-carrier protein]. Dodecanoyl-[acyl-carrier protein] + NAD+ <=> trans-Dodec-2-enoyl-[acp] + NADH + H+ (R04724, EC 1.3.1.9). Catalysed by enoyl-[acyl-carrier protein] reductase II: fabK.
(21) Dodecanoyl-[acyl-carrier protein] + Malonyl-[acyl-carrier protein] => 3-Oxotetradecanoyl-[acp]. Dodecanoyl-[acyl-carrier protein] + Malonyl-[acyl-carrier protein] <=> 3-Oxotetradecanoyl-[acp] + CO2 + Acyl-carrier protein (R04726, EC 2.3.1.179). Catalysed by 3-oxoacyl-[acyl-carrier-protein] synthase II: fabF.
(22) 3-Oxotetradecanoyl-[acp] <=> (3R)-3-Hydroxytetradecanoyl-[acyl-carrier protein]. (3R)-3-Hydroxytetradecanoyl-[acyl-carrier protein] + NADP+ <=> 3-Oxotetradecanoyl-[acp] + NADPH + H+ (R04566, EC 1.1.1.100). Catalysed by 3-oxoacyl-[acyl-carrier protein] reductase: SUB0465, fabG.
(23) (3R)-3-Hydroxytetradecanoyl-[acyl-carrier protein] <=> trans-Tetradec-2-enoyl-[acp]. (3R)-3-Hydroxytetradecanoyl-[acyl-carrier protein] <=> trans-Tetradec-2-enoyl-[acp] + H2O (R04568, EC 4.2.1.59). Catalysed by 3-hydroxyacyl-[acyl-carrier-protein] dehydratase: fabZ.
(24) trans-Tetradec-2-enoyl-[acp] <=> Tetradecanoyl-[acp]. Tetradecanoyl-[acp] + NAD+ <=> trans-Tetradec-2-enoyl-[acp] + NADH + H+ (R04966, EC 1.3.1.9). Catalysed by enoyl-[acyl-carrier protein] reductase II: fabK.
(25) Tetradecanoyl-[acp] + Malonyl-[acyl-carrier protein] => 3-Oxohexadecanoyl-[acp]. Tetradecanoyl-[acp] + Malonyl-[acyl-carrier protein] <=> 3-Oxohexadecanoyl-[acp] + CO2 + Acyl-carrier protein (R04968, EC 2.3.1.179). Catalysed by 3-oxoacyl-[acyl-carrier-protein] synthase II: fabF.
(26) 3-Oxohexadecanoyl-[acp] <=> (3R)-3-Hydroxypalmitoyl-[acyl-carrier protein]. (3R)-3-Hydroxypalmitoyl-[acyl-carrier protein] + NADP+ <=> 3-Oxohexadecanoyl-[acp] + NADPH + H+ (R04543, EC 1.1.1.100). Catalysed by 3-oxoacyl-[acyl-carrier protein] reductase: SUB0465, fabG.
(27) (3R)-3-Hydroxypalmitoyl-[acyl-carrier protein] <=> trans-Hexadec-2-enoyl-[acp]. (3R)-3-Hydroxypalmitoyl-[acyl-carrier protein] <=> trans-Hexadec-2-enoyl-[acp] + H2O (R04544, EC 4.2.1.59). Catalysed by 3-hydroxyacyl-[acyl-carrier-protein] dehydratase: fabZ.
(28) trans-Hexadec-2-enoyl-[acp] <=> Hexadecanoyl-[acp]. Hexadecanoyl-[acp] + NAD+ <=> trans-Hexadec-2-enoyl-[acp] + NADH + H+ (R04969, EC 1.3.1.9). Catalysed by enoyl-[acyl-carrier protein] reductase II: fabK.

Fatty acid biosynthesis, initiation (module M00082, complete in this genome)
(1) Acetyl-CoA <=> Malonyl-CoA. ATP + Acetyl-CoA + HCO3- <=> ADP + Orthophosphate + Malonyl-CoA (R00742, EC 6.4.1.2). Catalysed by acetyl-CoA carboxylase, biotin carboxylase subunit: accC (SUB1492); acetyl-CoA carboxylase carboxyl transferase subunit alpha: accA (SUB1490); acetyl-CoA carboxylase carboxyl transferase subunit beta: accD (SUB1491); acetyl-CoA carboxylase biotin carboxyl carrier protein: fabE (SUB1494).
(2) Malonyl-CoA => Malonyl-[acyl-carrier protein]. Malonyl-CoA + Acyl-carrier protein <=> CoA + Malonyl-[acyl-carrier protein] (R01626, EC 2.3.1.39). Catalysed by [acyl-carrier-protein] S-malonyltransferase: fabD (SUB1497).
(3) From the substrate of step 1: Acetyl-CoA => Acetyl-[acyl-carrier protein]. Reaction R01624. No gene is listed for this step.
(4) Acetyl-[acyl-carrier protein] + Malonyl-[acyl-carrier protein] => Acetoacetyl-[acp]. Reaction R04355 (fabF), as in step 1 of module M00083.
Alternative to steps 3-4: Acetyl-CoA + Malonyl-[acyl-carrier protein] => Acetoacetyl-[acp]. Acetyl-CoA + Malonyl-[acyl-carrier protein] <=> Acetoacetyl-[acp] + CoA + CO2 (R10707, EC 2.3.1.180). Catalysed by 3-oxoacyl-[acyl-carrier-protein] synthase III: fabH (SUB1500).

Further reactions
Hexadecanoic acid => Palmitoyl-CoA. ATP + Hexadecanoic acid + CoA <=> AMP + Palmitoyl-CoA + Diphosphate (R01280, EC 6.2.1.3). Catalysed by long-chain-fatty-acid---CoA ligase: SUB1802.
Acyl-[acyl-carrier protein] + Malonyl-[acyl-carrier protein] => 3-Oxoacyl-[acyl-carrier protein]. Acyl-[acyl-carrier protein] + Malonyl-[acyl-carrier protein] <=> 3-Oxoacyl-[acyl-carrier protein] + CO2 + Acyl-carrier protein (R02768, EC 2.3.1.179). Catalysed by 3-oxoacyl-[acyl-carrier-protein] synthase II: fabF.
3-Oxoacyl-[acyl-carrier protein] <=> (3R)-3-Hydroxyacyl-[acyl-carrier protein]. (3R)-3-Hydroxyacyl-[acyl-carrier protein] + NADP+ <=> 3-Oxoacyl-[acyl-carrier protein] + NADPH + H+ (R02767, EC 1.1.1.100). Catalysed by 3-oxoacyl-[acyl-carrier protein] reductase: SUB0465, fabG.
(3R)-3-Hydroxyacyl-[acyl-carrier protein] <=> trans-2,3-Dehydroacyl-[acyl-carrier protein]. (3R)-3-Hydroxyacyl-[acyl-carrier protein] <=> trans-2,3-Dehydroacyl-[acyl-carrier protein] + H2O (R10208, EC 4.2.1.59). Catalysed by 3-hydroxyacyl-[acyl-carrier-protein] dehydratase: fabZ.
trans-2,3-Dehydroacyl-[acyl-carrier protein] <=> Acyl-[acyl-carrier protein]. Acyl-[acyl-carrier protein] + NAD+ <=> trans-2,3-Dehydroacyl-[acyl-carrier protein] + NADH + H+ (R01403, EC 1.3.1.9). Catalysed by enoyl-[acyl-carrier protein] reductase II: fabK.
Hexadecanoyl-[acp] + Malonyl-[acyl-carrier protein] => 3-Oxostearoyl-[acp]. Hexadecanoyl-[acp] + Malonyl-[acyl-carrier protein] <=> 3-Oxostearoyl-[acp] + Acyl-carrier protein + CO2 (R07762, EC 2.3.1.179). Catalysed by 3-oxoacyl-[acyl-carrier-protein] synthase II: fabF.
3-Oxostearoyl-[acp] <=> (3R)-3-Hydroxyoctadecanoyl-[acyl-carrier protein]. 3-Oxostearoyl-[acp] + NADPH + H+ <=> (3R)-3-Hydroxyoctadecanoyl-[acyl-carrier protein] + NADP+ (R07763, EC 1.1.1.100). Catalysed by 3-oxoacyl-[acyl-carrier protein] reductase: SUB0465, fabG.
(3R)-3-Hydroxyoctadecanoyl-[acyl-carrier protein] <=> (2E)-Octadecenoyl-[acp]. (3R)-3-Hydroxyoctadecanoyl-[acyl-carrier protein] <=> (2E)-Octadecenoyl-[acp] + H2O (R07764, EC 2.3.1.-, 4.2.1.-). Catalysed by 3-hydroxyacyl-[acyl-carrier-protein] dehydratase: fabZ.
(2E)-Octadecenoyl-[acp] <=> Octadecanoyl-[acyl-carrier protein]. (2E)-Octadecenoyl-[acp] + NADH + H+ <=> Octadecanoyl-[acyl-carrier protein] + NAD+ (R07765, EC 1.3.1.9). Catalysed by enoyl-[acyl-carrier protein] reductase II: fabK.
trans-Dec-2-enoyl-[acp] <=> cis-Dec-3-enoyl-[acp] (R07639, EC 5.3.3.14). Catalysed by trans-2-decenoyl-[acyl-carrier protein] isomerase: SUB1502.
Long-chain fatty acid => Long-chain acyl-CoA. ATP + Long-chain fatty acid + CoA <=> AMP + Diphosphate + Long-chain acyl-CoA (R00390, EC 6.2.1.3). Catalysed by long-chain-fatty-acid---CoA ligase: SUB1802.

Other genes on the map
SUB0024: putative acyl carrier protein [K02078]
acpP (SUB1499): acyl carrier protein (ACP) [K02078]

Modules complete in this genome
beta-Oxidation, acyl-CoA synthesis (M00086)
Fatty acid biosynthesis, initiation (M00082)
Fatty acid biosynthesis, elongation (M00083)
